916896 targets
Arabidopsis lyrata, PlantRegMap

Method: promoter motif matches that lie in conserved elements or pass the FunTFBS conservation filter

Targets with a functional binding site (FunTFBS) (30):
894152, 496706, 928005, 477362, 939212, 477689, 497065, 474793, 494484, 316086, 951543, 344851, 479794, 481034, 471189, 496297, 487918, 917976, 933077, 491552, 313369, 916060, 355933, 491275, 904533,
496846, 930788, 942000, 911499, 939595

Targets with a motif in a conserved element (51):
493876, 488264, 479483, 928970, 342282, 489620, 490718, 930445, 934964, 472407, 339218, 497372, 490356, 326581, 910808, 491890, 485074, 488935, 339096, 946828, 947269, 928691, 496413, 483146, 950127,
931702, 320838, 356828, 484979, 322141, 311286, 909416, 887710, 486112, 479430, 949785, 943235, 890923, 491342, 477874, 479215, 483843, 928106, 490489, 475919, 922911, 357447, 477067, 358820, 489868,
478447
